Organism: Eucalyptus grandis
Source: MapMan bin assignment (PLAZA 5.0)

Genes assigned to this bin (1):
- LOC104425641 (nuclear pore complex protein NUP107)

MapMan bin: Protein translocation > nucleus > nucleocytoplasmic transport > nuclear pore complex (NPC) > outer ring > scaffold nucleoporin (NUP107)
Identifier: 23.5.1.1.1.2
Parent bin: Protein translocation > nucleus > nucleocytoplasmic transport > nuclear pore complex (NPC) > outer ring
